Stag2
Organism: Mus musculus (translated from human by orthology)
Identifier: O35638
Protein name: Cohesin subunit SA-2

Regulation collected from pathway and interaction resources:
Plk1 (Serine/threonine-protein kinase PLK1) activates (majority of sources) or inhibits Stag2 [ACSN, SIGNOR, SPIKE, Wang; PMID 18931676, 19270156, 19622404, 19686080, 15737063, 18616427]
Espl1 (Separin) activates (majority of sources) or inhibits Stag2 [ACSN, Wang; PMID 12297314, 17604273, 19342897, 19758559, 20144767]
Atr acts on Stag2 [SPIKE; PMID 17478428]
Ssu72 (RNA polymerase II subunit A C-terminal domain phosphatase SSU72) activates Stag2 [SIGNOR; PMID 20818333]
Ar (Androgen receptor) regulates transcription of Stag2 [HTRIdb; PMID 20610535]
Foxp3 (Forkhead box protein P3) regulates transcription of Stag2 [HTRIdb; PMID 20554955]
Dephosphorylation at Thr1109 by Plk1 [SIGNOR; PMID 15737063]
Dephosphorylation at Ser1137 by Plk1 [SIGNOR; PMID 15737063]
Dephosphorylation at Ser1224 by Plk1 [SIGNOR; PMID 15737063]; Ssu72 [SIGNOR; PMID 20818333]
Binding partners, no direction known: Cdca5 [HINT, Wang; PMID 29263825, 33961781, 35271311]; Pds5a [HINT, IntAct, SPIKE; PMID 15855230, 17113138, 29263825, 29867216, 35271311]; Pds5b [HINT, IntAct, SPIKE; PMID 15855230, 17113138, 29867216, 35271311]; Sgo1 [HINT, IntAct; PMID 23242214, 25173175, 29263825, 37081319]; Smc1a [HINT, IntAct, SPIKE, Wang; PMID 17112726, 17113138, 19629043, 23242214, 26496610, 29263825, 29867216, 35271311, 17145710]; Smc3 [HINT, IntAct, SPIKE, Wang; PMID 15737063, 15855230, 17113138, 17349791, 17962804, 18235444, 19629043, 22885700, 26496610, 29263825, 29867216, 35271311, 17145710]; Stag1 [HINT, HPRD, IntAct, Wang; PMID 17962804, 29867216, 35271311, 11076961, 30021884]; Wapl [HINT, IntAct, SPIKE; PMID 17112726, 17113138, 25173175, 29263825, 29867216, 35271311, 17145710]